A6KC69
Organism: Rattus norvegicus (translated from human by orthology)
Evidence: text mining, prediction, high-throughput screens or automatic expansion of pathway diagrams; not curated as such by hand
Identifier: A6KC69

Text-mined or predicted regulation:
Transcription factors without a cited paper, each regulates transcription of A6KC69: A0A8I5ZMQ8, Egr1, Hnf4a, Tfap2c [PAZAR, DoRothEA confidence D]